Malonyl-CoA biosynthesis in Bacteroides nordii CL02T12C05

Class: Lipid metabolism. Proteins placed by automatic annotation (unreviewed entries).

Other members. Genes: HMPREF1068_03817 (I8X106), HMPREF1068_00652 (I8XTS9)
